UDP-N-acetyl-alpha-D-glucosamine biosynthesis in Centipeda timonae

Class: Nucleotide-sugar biosynthesis. Proteins placed by automatic annotation (unreviewed entries).

Sub-pathway: UDP-N-acetyl-alpha-D-glucosamine from N-acetyl-alpha-D-glucosamine 1-phosphate
Step 1 of 1: UDP-N-acetylglucosamine diphosphorylase (EC 2.7.7.23); glucosamine-1-phosphate N-acetyltransferase (EC 2.3.1.157). Genes: glmU (H1B31_06840, A0A7G7VHL9)
  N-acetyl-alpha-D-glucosamine 1-phosphate + UTP + H(+) = UDP-N-acetyl-alpha-D-glucosamine + diphosphate [RHEA:13509]
  alpha-D-glucosamine 1-phosphate + acetyl-CoA = N-acetyl-alpha-D-glucosamine 1-phosphate + CoA + H(+) [RHEA:13725]
